One subsystem of AGORA2 Blautia faecis ERR2221099, a genome-scale metabolic model of Blautia faecis ERR2221099, version 2.01: 10 reactions and 12 genes.

1. 3,4-Dihydroxy-2-butanone-4-phosphate synthase, EC 4.1.99.12
   D-ribulose 5-phosphate(2-) => 3,4-dihydroxy-2-butanone 4-phosphate + Formate + H+  (cytosol)
   Genes: ERR2221099.contigs.RAST.CDS.4124 and ERR2221099.contigs.RAST.CDS.4124

2. riboflavin synthase, EC 2.5.1.9
   4-(1-D-Ribitylamino)-5-aminouracil + 3,4-dihydroxy-2-butanone 4-phosphate => 6,7-Dimethyl-8-(1-D-ribityl)lumazine + 2 H2O + phosphate  (cytosol)
   Genes: ERR2221099.contigs.RAST.CDS.4125

3. riboflavin synthase, EC 2.5.1.9
   2 6,7-Dimethyl-8-(1-D-ribityl)lumazine => 4-(1-D-Ribitylamino)-5-aminouracil + Riboflavin  (cytosol)
   Genes: ERR2221099.contigs.RAST.CDS.4123

4. Riboflavin Kinase, EC 2.7.1.26
   ATP + Riboflavin => ADP + FMN + H+  (cytosol)
   Genes: ERR2221099.contigs.RAST.CDS.1287 and ERR2221099.contigs.RAST.CDS.1287

5. FMN Adenylyltransferase, EC 2.7.7.2
   ATP + FMN + H+ => FAD + Diphosphate  (cytosol)
   Genes: ERR2221099.contigs.RAST.CDS.1287 and ERR2221099.contigs.RAST.CDS.1287

6. GTP cyclohydrolase II, EC 3.5.4.25
   GTP + 3 H2O => 2,5-Diamino-6-hydroxy-4-(5-phosphoribosylamino)-pyrimidine + Formate + 2 H+ + Diphosphate  (cytosol)
   Genes: ERR2221099.contigs.RAST.CDS.4124

7. diaminohydroxyphosphoribosylaminopyrimidine deaminase, EC 3.5.4.26
   2,5-Diamino-6-hydroxy-4-(5-phosphoribosylamino)-pyrimidine + H2O + H+ => 5-Amino-6-(5-phosphoribosylamino)uracil + Ammonium  (cytosol)
   Genes: ERR2221099.contigs.RAST.CDS.4122 and ERR2221099.contigs.RAST.CDS.4122

8. 5-amino-6-(5-phosphoribosylamino)uracil reductase, EC 1.1.1.193
   5-Amino-6-(5-phosphoribosylamino)uracil + H+ + NADPH => 5-Amino-6-(5-phosphoribitylamino)uracil + NADP+  (cytosol)
   Genes: ERR2221099.contigs.RAST.CDS.4122

9. GTP diphosphokinase, EC 2.7.6.5
   ATP + GTP => AMP + Guanosine 3-diphosphate 5-triphosphate + H+  (cytosol)
   Genes: (ERR2221099.contigs.RAST.CDS.1208 or ERR2221099.contigs.RAST.CDS.84) or (ERR2221099.contigs.RAST.CDS.249 or ERR2221099.contigs.RAST.CDS.1372 or ERR2221099.contigs.RAST.CDS.265 or ERR2221099.contigs.RAST.CDS.4246)

10. 5-Nucleotidase (dTMP), EC 3.1.3.35, 3.1.3.5, 3.1.3.89
   H2O + NMN => phosphate + N-Ribosylnicotinamide  (cytosol)
   Genes: ERR2221099.contigs.RAST.CDS.1220

Subsystem: Vitamin B2 metabolism